Organism: Bradyrhizobium valentinum. Proteins placed by automatic annotation (unreviewed entries).

Sub-pathway: pyridoxal 5'-phosphate from pyridoxine 5'-phosphate
Step 1 of 1: pyridoxal 5'-phosphate synthase (EC 1.4.3.5). Genes: pdxH (CP49_32060, A0A0R3KKG8)
  pyridoxine 5'-phosphate + O2 = pyridoxal 5'-phosphate + H2O2 [RHEA:15149]
  pyridoxamine 5'-phosphate + O2 + H2O = pyridoxal 5'-phosphate + H2O2 + NH4(+) [RHEA:15817]

Pathway: pyridoxal 5'-phosphate salvage (cofactor metabolism) in Bradyrhizobium valentinum.
